Pathway: Pantothenate and CoA biosynthesis - Pseudomonas bubulae
KEGG pathway pbub00770
Organism: Pseudomonas bubulae (Prokaryotes > Bacteria > other Gammaproteobacteria > Pseudomonas)
Derived from the reference map by orthology, which does not show that the pathway is active here.
Only part of this genome's gene assignments is listed here.
Class: Metabolism > Metabolism of cofactors and vitamins

## Reactions
3-Methyl-2-oxobutanoic acid => 2-Dehydropantoate. 5,10-Methylenetetrahydrofolate + 3-Methyl-2-oxobutanoic acid + H2O <=> Tetrahydrofolate + 2-Dehydropantoate (R01226, EC 2.1.2.11). Catalysed by 3-methyl-2-oxobutanoate hydroxymethyltransferase: panB (V6B39_00155).
Pantetheine 4'-phosphate <=> Dephospho-CoA. ATP + Pantetheine 4'-phosphate <=> Diphosphate + Dephospho-CoA (R03035, EC 2.7.7.3). Catalysed by pantetheine-phosphate adenylyltransferase: coaD (V6B39_05245).
(R)-Pantoate + beta-Alanine => Pantothenate. ATP + (R)-Pantoate + beta-Alanine <=> AMP + Diphosphate + Pantothenate (R02473, EC 6.3.2.1). Catalysed by pantoate--beta-alanine ligase: panC (V6B39_00160).
Dephospho-CoA => CoA. ATP + Dephospho-CoA <=> ADP + CoA (R00130, EC 2.7.1.24). Catalysed by dephospho-CoA kinase: coaE (V6B39_07930).
Pantetheine 4'-phosphate <=> Dephospho-CoA. Dephospho-CoA + H2O <=> Pantetheine 4'-phosphate + AMP (R03036, EC 3.6.1.9). Catalysed by nucleoside triphosphate diphosphatase: mazG (V6B39_10040).
Pyruvate => (S)-2-Acetolactate. (S)-2-Acetolactate + CO2 <=> 2 Pyruvate (R00226, EC 2.2.1.6). Catalysed by acetolactate synthase I/II/III large subunit: V6B39_00060; acetolactate synthase I/III small subunit: ilvN (V6B39_00055).
(S)-2-Acetolactate => (R)-2,3-Dihydroxy-3-methylbutanoate. (R)-2,3-Dihydroxy-3-methylbutanoate + NADP+ <=> (S)-2-Acetolactate + NADPH + H+ (R04439, EC 1.1.1.86). Catalysed by ketol-acid reductoisomerase: ilvC (V6B39_00050).
(R)-2,3-Dihydroxy-3-methylbutanoate => 3-Methyl-2-oxobutanoic acid. (R)-2,3-Dihydroxy-3-methylbutanoate <=> 3-Methyl-2-oxobutanoic acid + H2O (R04441, EC 4.2.1.9). Catalysed by dihydroxy-acid dehydratase: ilvD (V6B39_05220).
5,6-Dihydrouracil <=> Uracil. 5,6-Dihydrouracil + NAD+ <=> Uracil + NADH + H+ (R00977, EC 1.3.1.1). Catalysed by dihydropyrimidine dehydrogenase (NAD+) subunit PreA: preA (V6B39_12990).
5,6-Dihydrouracil => 3-Ureidopropionate. 5,6-Dihydrouracil + H2O <=> 3-Ureidopropionate (R02269, EC 3.5.2.2). Catalysed by dihydropyrimidinase: hydA (V6B39_13000).

## Modules complete in this genome
Valine/isoleucine biosynthesis, pyruvate => valine / 2-oxobutanoate => isoleucine (M00019)
Pyrimidine degradation, uracil => beta-alanine, thymine => 3-aminoisobutanoate (M00046)
Coenzyme A biosynthesis, pantothenate => CoA (M00120)
